Organism: Mesocricetus auratus. Proteins placed by automatic annotation (unreviewed entries).

Member. Genes: Inpp4a (A0A1U8BZZ0)
  1D-myo-inositol 3,4-bisphosphate + H2O = 1D-myo-inositol 3-phosphate + phosphate [RHEA:43388]
  1D-myo-inositol 1,3,4-trisphosphate + H2O = 1D-myo-inositol 1,3-bisphosphate + phosphate [RHEA:43392]
Member. Genes: Inpp4a (A0A3Q0CUA8)
  1D-myo-inositol 1,3,4-trisphosphate + H2O = 1D-myo-inositol 1,3-bisphosphate + phosphate [RHEA:43392]
  1D-myo-inositol 3,4-bisphosphate + H2O = 1D-myo-inositol 3-phosphate + phosphate [RHEA:43388]

Pathway: phosphatidylinositol signaling pathway (signal transduction) in Mesocricetus auratus.
